Serine biosynthesis in Salaquimonas pukyongi RR3-28

Genome GCF_001953055.1 (Alphaproteobacteria); 4 of 4 orthologous groups present.

- SerA, Phosphoglycerate dehydrogenase (COG0111; EC 1.1.1.95): BVL55_RS01425 (WP_075995408.1, 317 aa), BVL55_RS06125 (WP_244530601.1, 321 aa), BVL55_RS12765 (WP_075998147.1, 531 aa)
  (2R)-3-phosphoglycerate + NAD(+) = 3-phosphooxypyruvate + NADH + H(+)
- SerC, Phosphoserine aminotransferase (COG1932; EC 2.6.1.52): BVL55_RS12770 (WP_075997220.1, 391 aa)
  (1) O-phospho-L-serine + 2-oxoglutarate = 3-phosphooxypyruvate + L-glutamate. (2) 4-(phosphooxy)-L-threonine + 2-oxoglutarate = (R)-3-hydroxy-2-oxo-4-phosphooxybutanoate + L-glutamate
- SerB, Phosphoserine phosphatase (COG0560; EC 3.1.3.3): BVL55_RS10225 (WP_075996810.1, 298 aa)
  (1) O-phospho-L-serine + H2O = L-serine + phosphate. (2) O-phospho-D-serine + H2O = D-serine + phosphate
- GlyA, Glycine/serine hydroxymethyltransferase (COG0112; EC 2.1.2.1): BVL55_RS04260 (WP_075995874.1, 440 aa), BVL55_RS05600 (WP_075996082.1, 438 aa)
  (6R)-5,10-methylene-5,6,7,8-tetrahydrofolate + glycine + H2O = (6S)-5,6,7,8-tetrahydrofolate + L-serine
